One subsystem of EMBL GEMs Garciella nitratireducens DSM 15102, a genome-scale metabolic model of Garciella nitratireducens DSM 15102: 3 reactions and 3 genes.
The model file names no subsystems; reactions are grouped by the subsystem or pathway that their identifiers have in BiGG, VMH, KEGG or MetaCyc, so a group may be only a fragment of its pathway.

- L-Alanine + H2O + NAD+ => H+ + NADH + Ammonium + Pyruvate in the cytosol. L-alanine dehydrogenase (EC 1.4.1.1), encoded by WP_087679393.1.
- Glyceraldehyde 3-phosphate + L-Glutamine + Alpha-D-Ribose 5-phosphate => L-Glutamate + H+ + 3 H2O + Phosphate + Pyridoxal 5'-phosphate in the cytosol. Pyridoxal-5-phosphate synthase, no gene assigned.
- N2-Acetyl-L-ornithine + L-Glutamate <=> N-Acetyl-L-glutamate + Ornithine in the cytosol. Ornithine transacetylase (EC 2.3.1.35), encoded by WP_087678152.1 or WP_087679238.1.

Genes: WP_087679393.1, WP_087678152.1, WP_087679238.1

Subsystem: Amino Acid Metabolism